Organism: Poriferisphaera corsica KS4, genome GCF_007747445.1 (Planctomycetota); 1 of 4 orthologous groups of one pathway present.

- TamB, Autotransporter translocation and assembly protein TamB (COG2911): KS4_RS01785 (WP_145073751.1, 1979 aa), KS4_RS12765 (WP_145078736.1, 1220 aa)
Not found in this genome: FhaC (COG2831), Hia (COG5295), EstA (COG5571)

Pathway or system: Type V secretion system.
